L-isoleucine biosynthesis in Spirosoma endbachense

Class: Amino-acid biosynthesis. Proteins placed by automatic annotation (unreviewed entries).

Sub-pathway: 2-oxobutanoate from L-threonine
Step 1 of 1: threonine ammonia-lyase (EC 4.3.1.19). Genes: ilvA (GJR95_11380, A0A6P1WA12)
  L-threonine = 2-oxobutanoate + NH4(+) [RHEA:22108]

Sub-pathway: L-isoleucine from 2-oxobutanoate
Step 1 of 4: acetolactate synthase (EC 2.2.1.6). Genes: ilvN (GJR95_11370, A0A6P1VS94), ilvB (GJR95_11365, A0A6P1VSH2)
  2 pyruvate + H(+) = (2S)-2-acetolactate + CO2 [RHEA:25249]
Step 3 of 4: dihydroxy-acid dehydratase (EC 4.2.1.9). Genes: ilvD (GJR95_11360, A0A6P1VR53)
  (2R,3R)-2,3-dihydroxy-3-methylpentanoate = (S)-3-methyl-2-oxopentanoate + H2O [RHEA:27694]
  (2R)-2,3-dihydroxy-3-methylbutanoate = 3-methyl-2-oxobutanoate + H2O [RHEA:24809]
Step 4 of 4: branched-chain-amino-acid transaminase (EC 2.6.1.42). Genes: GJR95_34695 (A0A6P1W5K8)
  L-leucine + 2-oxoglutarate = 4-methyl-2-oxopentanoate + L-glutamate [RHEA:18321]
  L-valine + 2-oxoglutarate = 3-methyl-2-oxobutanoate + L-glutamate [RHEA:24813]
  L-isoleucine + 2-oxoglutarate = (S)-3-methyl-2-oxopentanoate + L-glutamate [RHEA:24801]

Not placed at a step:
Other members. Genes: ilvC (GJR95_11375, A0A6P1VW07)
